Pathway: Tryptophan metabolism - Bacillus thuringiensis serovar konkukian 97-27
KEGG pathway btk00380
Organism: Bacillus thuringiensis serovar konkukian 97-27 (Prokaryotes > Bacteria > Bacilli > Bacillus)
Projected from a reference pathway through KEGG orthologs, so not all of it need apply to this organism.
Class: Metabolism > Amino acid metabolism

[Reactions]
L-Tryptophan => L-Formylkynurenine. L-Tryptophan + Oxygen <=> L-Formylkynurenine (R00678, EC 1.13.11.11). Catalysed by tryptophan 2,3-dioxygenase: BT9727_2521.
L-Formylkynurenine => L-Kynurenine. L-Formylkynurenine + H2O <=> Formate + L-Kynurenine (R01959, EC 3.5.1.9). Catalysed by arylformamidase: BT9727_2522.
3-Hydroxy-L-kynurenine => 3-Hydroxyanthranilate. 3-Hydroxy-L-kynurenine + H2O <=> 3-Hydroxyanthranilate + L-Alanine (R02668, EC 3.7.1.3). Catalysed by kynureninase: kynU (BT9727_2523).
3-Hydroxyanthranilate => Cinnavalininate. 2 3-Hydroxyanthranilate + 4 Oxygen <=> Cinnavalininate + 2 Superoxide + 2 Hydrogen peroxide + 2 H+ (R02670, EC 1.11.1.6). Catalysed by catalase: katB (BT9727_0752), katB (BT9727_1057), katX (BT9727_2764), katA (BT9727_2914).
Indole-3-acetaldehyde => Indole-3-acetate. Indole-3-acetaldehyde + NAD+ + H2O <=> Indole-3-acetate + NADH + H+ (R02678, EC 1.2.1.3). Catalysed by aldehyde dehydrogenase (NAD+): BT9727_1176, aldA (BT9727_2591), dhaS (BT9727_3313).
L-Tryptophan => Indolepyruvate. L-Tryptophan + H2O + Oxygen <=> Indolepyruvate + Ammonia + Hydrogen peroxide (R00677, EC 1.4.3.2). Catalysed by L-amino-acid oxidase: BT9727_1764, BT9727_1846.
(Indol-3-yl)acetamide => Indole-3-acetate. (Indol-3-yl)acetamide + H2O <=> Indole-3-acetate + Ammonia (R03096, EC 3.5.1.4). Catalysed by amidase: gatA (BT9727_1761), gatA (BT9727_1887), BT9727_2377.
L-Formylkynurenine => Formylanthranilate. L-Formylkynurenine + H2O <=> Formylanthranilate + L-Alanine (R03936, EC 3.7.1.3). Catalysed by kynureninase: kynU.
Formylanthranilate => Anthranilate. Formylanthranilate + H2O <=> Formate + Anthranilate (R00988, EC 3.5.1.9). Catalysed by arylformamidase: BT9727_2522.
L-Kynurenine => Anthranilate. L-Kynurenine + H2O <=> Anthranilate + L-Alanine (R00987, EC 3.7.1.3). Catalysed by kynureninase: kynU.
3-Hydroxykynurenamine => 4,8-Dihydroxyquinoline. 3-Hydroxykynurenamine + Oxygen <=> 4,8-Dihydroxyquinoline + Ammonia + Hydrogen peroxide (R04907, EC 1.4.3.4). Catalysed by monoamine oxidase: BT9727_1764, BT9727_1846.
2-Oxoadipate => Glutaryl-CoA. 2-Oxoadipate + CoA + NAD+ <=> Glutaryl-CoA + CO2 + NADH + H+ (R01933, EC 1.2.1.-). Catalysed by dihydrolipoyl dehydrogenase: acoL (BT9727_2536), pdhD (BT9727_3712), bfmbC (BT9727_3906); 2-oxoglutarate dehydrogenase E2 component (dihydrolipoamide succinyltransferase): odhB (BT9727_1157).
Acetoacetyl-CoA => Acetyl-CoA. 2 Acetyl-CoA <=> CoA + Acetoacetyl-CoA (R00238, EC 2.3.1.9). Catalysed by acetyl-CoA C-acetyltransferase: mmgA (BT9727_3379), thl (BT9727_3765), atoB (BT9727_5028).
5-Hydroxy-N-formylkynurenine => 5-Hydroxykynurenine. 5-Hydroxy-N-formylkynurenine + H2O <=> 5-Hydroxykynurenine + Formate (R04911, EC 3.5.1.9). Catalysed by arylformamidase: BT9727_2522.
5-Hydroxykynurenamine => 4,6-Dihydroxyquinoline. 5-Hydroxykynurenamine + H2O + Oxygen <=> 4,6-Dihydroxyquinoline + Ammonia + Hydrogen peroxide + H2O (R04908, EC 1.4.3.4). Catalysed by monoamine oxidase: BT9727_1764, BT9727_1846.
Serotonin => 5-Hydroxyindoleacetaldehyde. Serotonin + H2O + Oxygen <=> 5-Hydroxyindoleacetaldehyde + Ammonia + Hydrogen peroxide (R02908, EC 1.4.3.4). Catalysed by monoamine oxidase: BT9727_1764, BT9727_1846.
5-Hydroxyindoleacetaldehyde => 5-Hydroxyindoleacetate. 5-Hydroxyindoleacetaldehyde + NAD+ + H2O <=> 5-Hydroxyindoleacetate + H+ + NADH (R04903, EC 1.2.1.3). Catalysed by aldehyde dehydrogenase (NAD+): BT9727_1176, aldA, dhaS.
Melatonin => 6-Hydroxymelatonin. Melatonin + [Reduced NADPH---hemoprotein reductase] + Oxygen <=> 6-Hydroxymelatonin + [Oxidized NADPH---hemoprotein reductase] + H2O (R03629, EC 1.14.14.1). Catalysed by cytochrome P450 / NADPH-cytochrome P450 reductase: BT9727_2981.
Tryptamine => Indole-3-acetaldehyde. Tryptamine + H2O + Oxygen <=> Indole-3-acetaldehyde + Ammonia + Hydrogen peroxide (R02173, EC 1.4.3.4). Catalysed by monoamine oxidase: BT9727_1764, BT9727_1846.

[Compounds on the reference map, across all species]
Acetyl-CoA; L-Tryptophan; Anthranilate; 2-Oxoadipate; L-Kynurenine; Indolepyruvate; Acetoacetyl-CoA; Tryptamine; Indole; Glutaryl-CoA; 3-Hydroxyanthranilate; Indole-3-acetaldehyde; 5-Hydroxy-L-tryptophan; Serotonin; Crotonoyl-CoA; Indole-3-acetate; Indole-3-ethanol; N-Acetylserotonin; 7,8-Dihydroxykynurenate; (S)-3-Hydroxybutanoyl-CoA; 7,8-Dihydro-7,8-dihydroxykynurenate; 4-(2-Aminophenyl)-2,4-dioxobutanoate; Melatonin; 4-Hydroxy-2-quinolinecarboxylic acid; 2-Aminophenol; 2-Aminophenoxazin-3-one; N-Acetylisatin; 2-Aminomuconate; N-Acetylindoxyl; Xanthurenic acid; (Indol-3-yl)acetamide; L-Formylkynurenine; 2,3-Dihydroxyindole; Indole-3-acetaldehyde oxime; 3-Indoleacetonitrile; 3-Hydroxy-L-kynurenine; (Indol-3-yl)glycolaldehyde; gamma-Oxalocrotonate; 2-Formylaminobenzaldehyde; Quinolinate; 2-Aminomuconate semialdehyde; 2-Amino-3-carboxymuconate semialdehyde; 5-Hydroxyindoleacetaldehyde; 5-Hydroxyindoleacetate; 3-Hydroxykynurenamine; 4,8-Dihydroxyquinoline; 5-Hydroxykynurenamine; 4,6-Dihydroxyquinoline; Cinnavalininate; 5-(3'-Carboxy-3'-oxopropenyl)-4,6-dihydroxypicolinate; Formyl-N-acetyl-5-methoxykynurenamine; 6-Hydroxymelatonin; 3-Methylindolepyruvate; 4-(2-Amino-3-hydroxyphenyl)-2,4-dioxobutanoate; 5-Hydroxyindolepyruvate; Formyl-5-hydroxykynurenamine; 5-Hydroxy-N-formylkynurenine; 5-Hydroxykynurenine; 4-(2-Amino-5-hydroxyphenyl)-2,4-dioxobutanoate; Formylanthranilate; 5-(2'-Formylethyl)-4,6-dihydroxypicolinate; 5-(2'-Carboxyethyl)-4,6-dihydroxypicolinate; 5-(3'-Carboxy-3'-oxopropyl)-4,6-dihydroxypicolinate; Indoxyl; 5-Methoxytryptamine; 5-Methoxyindoleacetate; 6-Hydroxykynurenate; 8-Methoxykynurenate; 3-Methoxyanthranilate; 5-Hydroxyindoleacetylglycine; 3-Methyldioxyindole; 2-Formaminobenzoylacetate; Glucobrassicin; N-Methylserotonin; N-Methyltryptamine; Skatole; Picolinic acid; Indolylmethylthiohydroximate; Indolylmethyl-desulfoglucosinolate; S-(Indolylmethylthiohydroximoyl)-L-cysteine; N-Hydroxyl-tryptamine; (R)-(Indol-3-yl)lactate; 2-Oxoindole-3-acetate

[Related pathways]
Glycolysis / Gluconeogenesis; Benzoate degradation; Phenylalanine, tyrosine and tryptophan biosynthesis; Aminobenzoate degradation; Nicotinate and nicotinamide metabolism
